# Various types of N-glycan biosynthesis - Tetrapisispora phaffii
KEGG pathway tpf00513
Organism: Tetrapisispora phaffii (Eukaryotes > Fungi > Ascomycetes > Saccharomycetes)
Projected from a reference pathway through KEGG orthologs, so not all of it need apply to this organism.
Class: Metabolism > Glycan biosynthesis and metabolism

[N-glycan biosynthesis, high-mannose type (module M00074, complete in this genome)]
Step 1: (Glc)2 (GlcNAc)2 (Man)9 (Asn)1 => (Glc)1 (GlcNAc)2 (Man)9 (Asn)1. H2O + G00171 <=> D-Glucose + G00010 (R05980, EC 3.2.1.207). Catalysed by mannosyl-oligosaccharide alpha-1,3-glucosidase: TPHA0B02620 (TPHA_0B02620).
Step 2: (Glc)1 (GlcNAc)2 (Man)9 (Asn)1 => (GlcNAc)2 (Man)9 (Asn)1. H2O + G00010 <=> D-Glucose + G00011 (R05981, EC 3.2.1.207). Catalysed by mannosyl-oligosaccharide alpha-1,3-glucosidase: TPHA0B02620.
Step 3: (GlcNAc)2 (Man)9 (Asn)1 => (GlcNAc)2 (Man)8 (Asn)1. H2O + G00011 <=> D-Mannose + G10694 (R06722, EC 3.2.1.209). Catalysed by endoplasmic reticulum Man9GlcNAc2 1,2-alpha-mannosidase: TPHA0L00320 (TPHA_0L00320).
Step 4: (GlcNAc)2 (Man)8 (Asn)1 => (GlcNAc)2 (Man)5 (Asn)1. G10694 + 3 H2O <=> G00012 + 3 D-Mannose (R12479, EC 3.2.1.113). Catalysed by mannosyl-oligosaccharide alpha-1,2-mannosidase: TPHA0D00420 (TPHA_0D00420).
Step 5: (GlcNAc)2 (Man)5 (Asn)1 => (GlcNAc)2 (Man)9 (Asn)1. GDP-D-mannose + G10694 <=> GDP + G01813 (R08599, EC 2.4.1.232). Catalysed by alpha 1,6-mannosyltransferase: TPHA0F00500 (TPHA_0F00500), TPHA0K01810 (TPHA_0K01810).

[Further reactions]
* (Glc)3 (GlcNAc)2 (Man)9 (PP-Dol)1 + Protein asparagine => Dolichyl diphosphate + (Glc)3 (GlcNAc)2 (Man)9 (Asn)1. Protein asparagine + G00008 <=> Dolichyl diphosphate + G00009 (R05976, EC 2.4.99.18). Catalysed by dolichyl-diphosphooligosaccharide---protein glycosyltransferase subunit 4: TPHA0O01790 (TPHA_0O01790); dolichyl-diphosphooligosaccharide---protein glycosyltransferase: TPHA0K01660 (TPHA_0K01660); dolichyl-diphosphooligosaccharide---protein glycosyltransferase subunit 1 (ribophorin I): TPHA0N00730 (TPHA_0N00730); dolichyl-diphosphooligosaccharide---protein glycosyltransferase subunit 2 (ribophorin II): TPHA0C03830 (TPHA_0C03830); dolichyl-diphosphooligosaccharide---protein glycosyltransferase subunit DAD1/OST2: TPHA0F01670 (TPHA_0F01670); dolichyl-diphosphooligosaccharide---protein glycosyltransferase subunit 3/6: TPHA0C02920 (TPHA_0C02920), TPHA0D02510 (TPHA_0D02510); dolichyl-diphosphooligosaccharide---protein glycosyltransferase subunit DDOST/WBP1: TPHA0I02300 (TPHA_0I02300); dolichyl-diphosphooligosaccharide---protein glycosyltransferase subunit 5: TPHA0E02550 (TPHA_0E02550).
* UDP-N-acetyl-D-glucosamine + N-Acetyl-D-glucosaminyldiphosphodolichol <=> UDP + N,N'-Chitobiosyldiphosphodolichol (R05970, EC 2.4.1.141). Catalysed by beta-1,4-N-acetylglucosaminyltransferase: TPHA0K01930 (TPHA_0K01930); beta-1,4-N-acetylglucosaminyltransferase: TPHA0A03940 (TPHA_0A03940).
* GDP-D-mannose + N,N'-Chitobiosyldiphosphodolichol <=> GDP + G00003 (R05972, EC 2.4.1.142). Catalysed by beta-1,4-mannosyltransferase: TPHA0A03560 (TPHA_0A03560).
* GDP-D-mannose + G00003 <=> GDP + G00004 (R05973, EC 2.4.1.132). Catalysed by alpha-1,3/alpha-1,6-mannosyltransferase: TPHA0J02410 (TPHA_0J02410).
* G00005 + GDP-D-mannose <=> G10526 + GDP (R06127, EC 2.4.1.131). Catalysed by alpha-1,2-mannosyltransferase: TPHA0D01640 (TPHA_0D01640).
* G10526 + GDP-D-mannose <=> G00006 + GDP (R06128, EC 2.4.1.131). Catalysed by alpha-1,2-mannosyltransferase: TPHA0D01640.
* GDP-D-mannose + G00004 <=> GDP + G00005 (R06238, EC 2.4.1.257). Catalysed by alpha-1,3/alpha-1,6-mannosyltransferase: TPHA0J02410.
* Dolichyl phosphate D-mannose + G00006 <=> Dolichyl phosphate + G10595 (R06258, EC 2.4.1.258). Catalysed by alpha-1,3-mannosyltransferase: TPHA0K00760 (TPHA_0K00760).
* Dolichyl phosphate D-mannose + G10596 <=> Dolichyl phosphate + G10597 (R06260, EC 2.4.1.260). Catalysed by alpha-1,6-mannosyltransferase: TPHA0M01820 (TPHA_0M01820).
* Dolichyl phosphate D-mannose + G10597 <=> Dolichyl phosphate + G00007 (R06261, EC 2.4.1.261). Catalysed by alpha-1,2-mannosyltransferase: TPHA0P01690 (TPHA_0P01690).

[Interactions and regulation (reference wiring, genes placed by orthology)]
* TPHA0L00320 is linked to TPHA0D00420 (relation type not given).

[Other genes on the map]
* TPHA0L01370 (TPHA_0L01370): hypothetical protein [K05529; EC 2.4.1.232]
* TPHA0C04780 (TPHA_0C04780): hypothetical protein [K05530; EC 2.4.1.-]
* TPHA0L01220 (TPHA_0L01220): hypothetical protein [K05531; EC 2.4.1.-]
* TPHA0E03430 (TPHA_0E03430): hypothetical protein [K05532; EC 2.4.1.-]
* TPHA0O00430 (TPHA_0O00430): hypothetical protein [K05533; EC 2.4.1.-]
* TPHA0F03630 (TPHA_0F03630): hypothetical protein [K05534; EC 2.4.1.-]
* TPHA0O00150 (TPHA_0O00150): hypothetical protein [K05534; EC 2.4.1.-]
* TPHA0A04380 (TPHA_0A04380): hypothetical protein [K05535; EC 2.4.1.-]
* TPHA0C04560 (TPHA_0C04560): hypothetical protein [K05535; EC 2.4.1.-]
* TPHA0E03480 (TPHA_0E03480): hypothetical protein [K05536; EC 2.4.1.-]
* TPHA0F00130 (TPHA_0F00130): hypothetical protein [K05538; EC 2.4.1.-]

[Modules complete in this genome]
* N-glycosylation by oligosaccharyltransferase (M00072)
* N-glycan biosynthesis, high-mannose type (M00074)
